Viral life cycle - HIV-1 - Polynucleobacter wuianus
KEGG pathway pwu03250
Organism: Polynucleobacter wuianus (Prokaryotes > Bacteria > Betaproteobacteria > Polynucleobacter)
Projected from a reference pathway through KEGG orthologs, so not all of it need apply to this organism.
Class: Genetic Information Processing > Information processing in viruses

## Genes
A8O14_04235: peptidylprolyl isomerase [K03767; EC 5.2.1.8]
